DTDP-L-rhamnose biosynthesis in Pseudoxanthomonas spadix BD-a59

Class: Carbohydrate biosynthesis. Proteins placed by automatic annotation (unreviewed entries).

Member: dTDP-4-dehydrorhamnose 3,5-epimerase (EC 5.1.3.13). Genes: DSC_01875 (G7UUU9), DSC_02530 (G7UVP2)
  dTDP-4-dehydro-6-deoxy-alpha-D-glucose = dTDP-4-dehydro-beta-L-rhamnose [RHEA:16969]
Member: dTDP-4-dehydrorhamnose reductase (EC 1.1.1.133). Genes: DSC_02535 (G7UVP3)
  dTDP-beta-L-rhamnose + NADP(+) = dTDP-4-dehydro-beta-L-rhamnose + NADPH + H(+) [RHEA:21796]
